A KEGG organism pathway
Organism: Bradyrhizobium genosp. P (Prokaryotes > Bacteria > Alphaproteobacteria > Bradyrhizobium)
The steps and any description are KEGG's general ones. This genome's genes are matched to them by orthology.

Reaction sequence 1 (genes listed for only part of it):
(1) Sulfur-carrier protein => Adenylyl-[sulfur-carrier protein]. Reaction R07459. No gene is listed for this step.
(2) Adenylyl-[sulfur-carrier protein] => Thiocarboxy-[sulfur-carrier protein]. Reaction R07461. No gene is listed for this step.
(3) New starting compound: Glycine => Iminoglycine. Glycine + Oxygen <=> Iminoglycine + Hydrogen peroxide (R07463, EC 1.4.3.19). Catalysed by glycine oxidase: ACP2YO_38395.
(4) 1-Deoxy-D-xylulose 5-phosphate + Iminoglycine + Thiocarboxy-[sulfur-carrier protein] => 2-[(2R,5Z)-2-Carboxy-4-methylthiazol-5(2H)-ylidene]ethyl phosphate. 1-Deoxy-D-xylulose 5-phosphate + Iminoglycine + Thiocarboxy-[sulfur-carrier protein] <=> 2-[(2R,5Z)-2-Carboxy-4-methylthiazol-5(2H)-ylidene]ethyl phosphate + Sulfur-carrier protein + 2 H2O (R10247, EC 2.8.1.10). Catalysed by thiazole synthase: ACP2YO_38405.
(5) 2-[(2R,5Z)-2-Carboxy-4-methylthiazol-5(2H)-ylidene]ethyl phosphate => 2-(2-Carboxy-4-methylthiazol-5-yl)ethyl phosphate. Reaction R09977. No gene is listed for this step.
(6) New starting compound: Aminoimidazole ribotide => 4-Amino-2-methyl-5-(phosphooxymethyl)pyrimidine. Aminoimidazole ribotide + S-Adenosyl-L-methionine <=> 4-Amino-2-methyl-5-(phosphooxymethyl)pyrimidine + 5'-Deoxyadenosine + L-Methionine + Formate + CO (R03472, EC 4.1.99.17). Catalysed by phosphomethylpyrimidine synthase: thiC (ACP2YO_38415).
(7) 4-Amino-2-methyl-5-(phosphooxymethyl)pyrimidine => 4-Amino-5-hydroxymethyl-2-methylpyrimidine diphosphate. ATP + 4-Amino-2-methyl-5-(phosphooxymethyl)pyrimidine <=> ADP + 4-Amino-5-hydroxymethyl-2-methylpyrimidine diphosphate (R04509, EC 2.7.4.7). Catalysed by hydroxymethylpyrimidine/phosphomethylpyrimidine kinase: thiD (ACP2YO_16525).
(8) 4-Amino-5-hydroxymethyl-2-methylpyrimidine diphosphate + 2-(2-Carboxy-4-methylthiazol-5-yl)ethyl phosphate => Thiamin monophosphate. 4-Amino-5-hydroxymethyl-2-methylpyrimidine diphosphate + 2-(2-Carboxy-4-methylthiazol-5-yl)ethyl phosphate <=> Thiamin monophosphate + Diphosphate + CO2 (R10712, EC 2.5.1.3). Catalysed by thiamine-phosphate pyrophosphorylase: ACP2YO_38410, ACP2YO_43590.
(9) Thiamin monophosphate => Thiamin diphosphate. ATP + Thiamin monophosphate <=> ADP + Thiamin diphosphate (R00617, EC 2.7.4.16). Catalysed by thiamine-monophosphate kinase: thiL (ACP2YO_22395).

Reaction sequence 2 (genes listed for only part of it):
(1) 5-(2-Hydroxyethyl)-4-methylthiazole => 4-Methyl-5-(2-phosphooxyethyl)thiazole. Reaction R04448. No gene is listed for this step.
(2) New starting compound: 4-Amino-5-hydroxymethyl-2-methylpyrimidine => 4-Amino-2-methyl-5-(phosphooxymethyl)pyrimidine. ATP + 4-Amino-5-hydroxymethyl-2-methylpyrimidine <=> ADP + 4-Amino-2-methyl-5-(phosphooxymethyl)pyrimidine (R03471, EC 2.7.1.49). Catalysed by hydroxymethylpyrimidine/phosphomethylpyrimidine kinase: thiD.
(3) 4-Amino-2-methyl-5-(phosphooxymethyl)pyrimidine => 4-Amino-5-hydroxymethyl-2-methylpyrimidine diphosphate. Reaction R04509 (thiD), as in step 7 of reaction sequence 1.
(4) 4-Amino-5-hydroxymethyl-2-methylpyrimidine diphosphate + 4-Methyl-5-(2-phosphooxyethyl)thiazole => Thiamin monophosphate. 4-Amino-5-hydroxymethyl-2-methylpyrimidine diphosphate + 4-Methyl-5-(2-phosphooxyethyl)thiazole <=> Diphosphate + Thiamin monophosphate (R03223, EC 2.5.1.3). Catalysed by thiamine-phosphate pyrophosphorylase: ACP2YO_38410, ACP2YO_43590.

Further reactions:
Thiamin diphosphate => Thiamin triphosphate. Thiamin diphosphate + ADP <=> Thiamin triphosphate + AMP (R11319, EC 2.7.4.3). Catalysed by adenylate kinase: ACP2YO_19340.
Thiamine => 4-Amino-5-hydroxymethyl-2-methylpyrimidine + 5-(2-Hydroxyethyl)-4-methylthiazole. Thiamine + H2O <=> 4-Amino-5-hydroxymethyl-2-methylpyrimidine + 5-(2-Hydroxyethyl)-4-methylthiazole + H+ (R02133, EC 3.5.99.2). Catalysed by thiaminase (transcriptional activator TenA): tenA (ACP2YO_11390).
4-Amino-5-aminomethyl-2-methylpyrimidine => 4-Amino-5-hydroxymethyl-2-methylpyrimidine. 4-Amino-5-aminomethyl-2-methylpyrimidine + H2O <=> 4-Amino-5-hydroxymethyl-2-methylpyrimidine + Ammonia (R09993, EC 3.5.99.2). Catalysed by thiaminase (transcriptional activator TenA): tenA.
D-Glyceraldehyde 3-phosphate + Pyruvate => 1-Deoxy-D-xylulose 5-phosphate. Pyruvate + D-Glyceraldehyde 3-phosphate <=> 1-Deoxy-D-xylulose 5-phosphate + CO2 (R05636, EC 2.2.1.7). Catalysed by 1-deoxy-D-xylulose-5-phosphate synthase: dxs (ACP2YO_34920).
[Enzyme]-cysteine + L-Cysteine => [Enzyme]-S-sulfanylcysteine. [Enzyme]-cysteine + L-Cysteine <=> [Enzyme]-S-sulfanylcysteine + L-Alanine (R07460, EC 2.8.1.7). Catalysed by cysteine desulfurase: nifS (ACP2YO_13175), ACP2YO_25770.

This pathway is Thiamine metabolism - Bradyrhizobium genosp. P.
KEGG pathway bgep00730
Class: Metabolism > Metabolism of cofactors and vitamins
